# Lipid metabolism > fatty acid biosynthesis > plastidial fatty acid synthase (ptFAS) system > ketoacyl-ACP synthase (ptKAS) activities

Organism: Zostera marina
Source: MapMan bin assignment (PLAZA 5.0)

Lipid metabolism > fatty acid biosynthesis > plastidial fatty acid synthase (ptFAS) system > ketoacyl-ACP synthase (ptKAS) activities > ketoacyl-ACP synthase I (1):
Zosma01g23300

Lipid metabolism > fatty acid biosynthesis > plastidial fatty acid synthase (ptFAS) system > ketoacyl-ACP synthase (ptKAS) activities > ketoacyl-ACP synthase II (2):
- Zosma03g25390
- Zosma01g10110

Lipid metabolism > fatty acid biosynthesis > plastidial fatty acid synthase (ptFAS) system > ketoacyl-ACP synthase (ptKAS) activities > ketoacyl-ACP synthase III (2):
- Zosma01g25710
- Zosma07g02940

Identifier: 5.1.4.2
Parent bin: Lipid metabolism > fatty acid biosynthesis > plastidial fatty acid synthase (ptFAS) system
Child terms with annotated genes: Lipid metabolism > fatty acid biosynthesis > plastidial fatty acid synthase (ptFAS) system > ketoacyl-ACP synthase (ptKAS) activities > ketoacyl-ACP synthase I (1); Lipid metabolism > fatty acid biosynthesis > plastidial fatty acid synthase (ptFAS) system > ketoacyl-ACP synthase (ptKAS) activities > ketoacyl-ACP synthase II (2); Lipid metabolism > fatty acid biosynthesis > plastidial fatty acid synthase (ptFAS) system > ketoacyl-ACP synthase (ptKAS) activities > ketoacyl-ACP synthase III (2)
